Organism: Cucumis sativus L.
Source: MapMan bin assignment (PLAZA 5.0)

Genes assigned to this bin (1):
- CsaV3_4G032500

MapMan bin: RNA processing > organelle machinery > RNA modification > C-to-U RNA editing > PPR-type RNA editing factor activities > RNA editing factor (AEF1)
Identifier: 16.11.3.3.4.43
Parent bin: RNA processing > organelle machinery > RNA modification > C-to-U RNA editing > PPR-type RNA editing factor activities
